Pathway: Butanoate metabolism - Pteropus alecto (black flying fox)
KEGG pathway pale00650
Organism: Pteropus alecto (black flying fox) (Eukaryotes > Animals > Mammals > Chiroptera)
Genes are placed on KEGG's reference pathway by orthology. The organism may not use every step.
Class: Metabolism > Carbohydrate metabolism

[GABA (gamma-Aminobutyrate) shunt (module M00027, complete in this genome)]
1. L-Glutamate => 4-Aminobutanoate. L-Glutamate <=> 4-Aminobutanoate + CO2 (R00261, EC 4.1.1.15). Catalysed by glutamate decarboxylase: GAD1 (102879608), GAD2 (102886472).
2. 4-Aminobutanoate <=> Succinate semialdehyde. 4-Aminobutanoate + 2-Oxoglutarate <=> Succinate semialdehyde + L-Glutamate (R01648, EC 2.6.1.19). Catalysed by 4-aminobutyrate aminotransferase / (S)-3-amino-2-methylpropionate transaminase: ABAT (102898682).
3. Succinate semialdehyde => Succinate. Succinate semialdehyde + NAD+ + H2O <=> Succinate + NADH + H+ (R00713, EC 1.2.1.24). Catalysed by succinate-semialdehyde dehydrogenase: ALDH5A1 (102896629).

[Ketone body biosynthesis, acetyl-CoA => acetoacetate/3-hydroxybutyrate/acetone (module M00088, partly present)]
1. Acetyl-CoA <=> Acetoacetyl-CoA. 2 Acetyl-CoA <=> CoA + Acetoacetyl-CoA (R00238, EC 2.3.1.9). Catalysed by acetyl-CoA C-acetyltransferase: ACAT2 (102878240), ACAT1 (102898094).
2. Acetoacetyl-CoA + Acetyl-CoA => (S)-3-Hydroxy-3-methylglutaryl-CoA. (S)-3-Hydroxy-3-methylglutaryl-CoA + CoA <=> Acetyl-CoA + H2O + Acetoacetyl-CoA (R01978, EC 2.3.3.10). Catalysed by hydroxymethylglutaryl-CoA synthase: HMGCS1 (102893739).
3. (S)-3-Hydroxy-3-methylglutaryl-CoA => Acetoacetate + Acetyl-CoA. (S)-3-Hydroxy-3-methylglutaryl-CoA <=> Acetyl-CoA + Acetoacetate (R01360, EC 4.1.3.4). Catalysed by hydroxymethylglutaryl-CoA lyase: HMGCL (102882359), HMGCLL1 (102893637).
4. Acetoacetate <=> (R)-3-Hydroxybutanoate. (R)-3-Hydroxybutanoate + NAD+ <=> Acetoacetate + NADH + H+ (R01361, EC 1.1.1.30). Catalysed by 3-hydroxybutyrate dehydrogenase: BDH1 (102895813).
5. From the product of step 3: Acetoacetate => Acetone. Reaction R01366. No gene is listed for this step.

[Further reactions]
Acetoacetate <=> Acetoacetyl-CoA. Succinyl-CoA + Acetoacetate <=> Succinate + Acetoacetyl-CoA (R00410, EC 2.8.3.5). Catalysed by 3-oxoacid CoA-transferase: OXCT1 (102888023).
Acetoacetate => Acetoacetyl-CoA. ATP + Acetoacetate + CoA <=> AMP + Diphosphate + Acetoacetyl-CoA (R01357, EC 6.2.1.16). Catalysed by acetoacetyl-CoA synthetase: AACS (102895228).
Butanoyl-CoA => Crotonoyl-CoA. Butanoyl-CoA + FAD <=> FADH2 + Crotonoyl-CoA (R01175, EC 1.3.8.1). Catalysed by butyryl-CoA dehydrogenase: ACADS (102891595).
Butanoic acid => Butanoyl-CoA. ATP + Butanoic acid + CoA <=> AMP + Diphosphate + Butanoyl-CoA (R01176, EC 6.2.1.2). Catalysed by medium-chain acyl-CoA synthetase: ACSM3 (102878400).
Crotonoyl-CoA <=> (S)-3-Hydroxybutanoyl-CoA. (S)-3-Hydroxybutanoyl-CoA <=> Crotonoyl-CoA + H2O (R03026, EC 4.2.1.17). Catalysed by enoyl-CoA hydratase: ECHS1 (102884409); enoyl-CoA hydratase / 3-hydroxyacyl-CoA dehydrogenase / 3,2-trans-enoyl-CoA isomerase: EHHADH (102880064); enoyl-CoA hydratase / long-chain 3-hydroxyacyl-CoA dehydrogenase: HADHA (102889313).
(S)-3-Hydroxybutanoyl-CoA <=> Acetoacetyl-CoA. (S)-3-Hydroxybutanoyl-CoA + NAD+ <=> Acetoacetyl-CoA + NADH + H+ (R01975, EC 1.1.1.35). Catalysed by 3-hydroxyacyl-CoA dehydrogenase: HADH (102886680); enoyl-CoA hydratase / 3-hydroxyacyl-CoA dehydrogenase / 3,2-trans-enoyl-CoA isomerase: EHHADH.
2-Oxoglutarate => 2-Hydroxyglutarate. 2-Hydroxyglutarate + FAD <=> 2-Oxoglutarate + FADH2 (R03534, EC 1.1.99.2). Catalysed by 2-hydroxyglutarate dehydrogenase: L2HGDH (102889350).

[Modules complete in this genome]
GABA (gamma-Aminobutyrate) shunt (M00027)
